Synthesis of 5-eicosatetraenoic acids

Organism: Canis familiaris
Source: Reactome R-CFA-2142688; GO: lipoxygenase pathway (GO:0019372)

Inferred computationally, by protein orthology, from the curated human pathway; names of forms and residue numbers follow that pathway's proteins.

Part of: Arachidonate metabolism

References, PMID: 19244215

Steps:

Step 1: PON1,2,3:Ca2+ dimers hydrolyse 5-HETEL to 5-HETE
5-HETEL + H2O -> 5-HETE
Compartment: extracellular region
Catalysed by: PON1,2,3:2xCa2+ dimers, acyl-L-homoserine-lactone lactonohydrolase activity (EC 3.1.1.81)
Where:
  5-HETEL = meadowlactone
  PON1,2,3:2xCa2+ dimers = any of PON1:2xCa2+ dimer, PON2:2xCa2+ dimer, PON3:2xCa2+ dimer
  PON1:2xCa2+ dimer = complex of 2 PON1, 4 Ca2+
  PON2:2xCa2+ dimer = complex of 4 Ca2+, 2 PON2
  PON3:2xCa2+ dimer = complex of 2 PON3, 4 Ca2+
References, PMID: 15772423, 19082953

Members (3): PON1, PON2, PON3